Organism: Arthrobacter agilis. Proteins placed by automatic annotation (unreviewed entries).

Sub-pathway: heme O from protoheme
Step 1 of 1: heme o synthase (EC 2.5.1.141). Genes: ctaB (CVO76_05440, A0A2L0UD34)
  heme b + (2E,6E)-farnesyl diphosphate + H2O = Fe(II)-heme o + diphosphate [RHEA:28070]

Pathway: heme O biosynthesis (porphyrin-containing compound metabolism) in Arthrobacter agilis.
